Organism: Pseudaminobacter salicylatoxidans. Proteins placed by automatic annotation (unreviewed entries).

Other members. Genes: C7441_10169 (A0A316C944)

Pathway: carnitine biosynthesis (amine and polyamine biosynthesis) in Pseudaminobacter salicylatoxidans.
